# LOC104813815 targets

Organism: Tarenaya hassleriana
Source: PlantRegMap
Method: promoter motif matches that lie in conserved elements or pass the FunTFBS conservation filter

Targets with a functional binding site (FunTFBS) (321):
LOC104798356, LOC104798358, LOC104798734, LOC104798962, LOC104799034, LOC104799116, LOC104799160, LOC104799406, LOC104799459, LOC104799475, LOC104799476, LOC104799489, LOC104799813, LOC104799961, LOC104799971, LOC104800115, LOC104800162, LOC104800443, LOC104800519, LOC104800664, LOC104800669, LOC104800747, LOC104800752, LOC104800947, LOC104800997,
LOC104801168, LOC104801222, LOC104801224, LOC104801245, LOC104801326, LOC104801462, LOC104801514, LOC104801664, LOC104801680, LOC104801769, LOC104801907, LOC104802071, LOC104802194, LOC104802249, LOC104802300, LOC104802306, LOC104802395, LOC104802396, LOC104802618, LOC104802725, LOC104803025, LOC104803050, LOC104803208, LOC104803342, LOC104803511,
LOC104803552, LOC104803609, LOC104803620, LOC104803654, LOC104803659, LOC104803737, LOC104803740, LOC104803767, LOC104803769, LOC104803798, LOC104803839, LOC104803956, LOC104803957, LOC104803979, LOC104803983, LOC104803985, LOC104804031, LOC104804119, LOC104804146, LOC104804293, LOC104804354, LOC104804371, LOC104804372, LOC104804563, LOC104804582,
LOC104804781, LOC104804972, LOC104805099, LOC104805317, LOC104805324, LOC104805331, LOC104805472, LOC104805692, LOC104805892, LOC104806270, LOC104806356, LOC104806387, LOC104806453, LOC104806550, LOC104806625, LOC104806670, LOC104806677, LOC104806678, LOC104806829, LOC104806920, LOC104807102, LOC104807232, LOC104807276, LOC104807278, LOC104807296,
LOC104807393, LOC104807394, LOC104807517, LOC104807518, LOC104807574, LOC104807590, LOC104807591, LOC104807705, LOC104807722, LOC104807728, LOC104807759, LOC104807835, LOC104808019, LOC104808123, LOC104808543, LOC104808573, LOC104808758, LOC104808761, LOC104808799, LOC104808825, LOC104808958, LOC104809245, LOC104809300, LOC104809357, LOC104809496,
LOC104809546, LOC104809830, LOC104809892, LOC104809924, LOC104810023, LOC104810068, LOC104810072, LOC104810124, LOC104810209, LOC104810303, LOC104810349, LOC104810426, LOC104810427, LOC104810466, LOC104810716, LOC104810717, LOC104810761, LOC104810797, LOC104810798, LOC104810845, LOC104810846, LOC104810856, LOC104811043, LOC104811082, LOC104811147,
LOC104811438, LOC104811541, LOC104811555, LOC104811705, LOC104811772, LOC104811798, LOC104811810, LOC104811816, LOC104811879, LOC104811882, LOC104811970, LOC104812023, LOC104812093, LOC104812255, LOC104812575, LOC104812582, LOC104812681, LOC104812813, LOC104812894, LOC104812917, LOC104812967, LOC104813003, LOC104813156, LOC104813226, LOC104813444,
LOC104813464, LOC104813586, LOC104813600, LOC104813726, LOC104813773, LOC104813890, LOC104814031, LOC104814099, LOC104814120, LOC104814132, LOC104814176, LOC104814347, LOC104814370, LOC104814532, LOC104814579, LOC104814647, LOC104814794, LOC104814835, LOC104814914, LOC104814916, LOC104815218, LOC104815576, LOC104815621, LOC104815647, LOC104815666,
LOC104815686, LOC104815687, LOC104815851, LOC104815949, LOC104816015, LOC104816041, LOC104816157, LOC104816201, LOC104816223, LOC104816313, LOC104816320, LOC104816321, LOC104816578, LOC104816886, LOC104817213, LOC104817330, LOC104817385, LOC104817398, LOC104817468, LOC104817541, LOC104817575, LOC104817600, LOC104817699, LOC104817856, LOC104818140,
LOC104818201, LOC104818253, LOC104818289, LOC104818481, LOC104818621, LOC104818630, LOC104818752, LOC104818832, LOC104818987, LOC104819208, LOC104819322, LOC104819410, LOC104819548, LOC104819577, LOC104819585, LOC104819605, LOC104819730, LOC104819845, LOC104819906, LOC104820068, LOC104820153, LOC104820301, LOC104820612, LOC104820615, LOC104820667,
LOC104820668, LOC104820752, LOC104820785, LOC104820891, LOC104820893, LOC104820904, LOC104821033, LOC104821146, LOC104821237, LOC104821657, LOC104821904, LOC104821988, LOC104822271, LOC104822350, LOC104822438, LOC104822691, LOC104822703, LOC104822708, LOC104822816, LOC104822850, LOC104823012, LOC104823032, LOC104823125, LOC104823150, LOC104823226,
LOC104823301, LOC104823324, LOC104823381, LOC104823671, LOC104823709, LOC104823974, LOC104823975, LOC104824189, LOC104824243, LOC104824282, LOC104824306, LOC104824322, LOC104824403, LOC104824455, LOC104824652, LOC104824840, LOC104824849, LOC104824913, LOC104825044, LOC104825105, LOC104825126, LOC104825129, LOC104825130, LOC104825219, LOC104825264,
LOC104825639, LOC104825641, LOC104826006, LOC104826031, LOC104826085, LOC104826086, LOC104826094, LOC104826146, LOC104826305, LOC104826435, LOC104826784, LOC104826903, LOC104826945, LOC104826946, LOC104827085, LOC104827188, LOC104827228, LOC104827254, LOC104827545, LOC104827687, TRNAL-CAA

Targets with a motif in a conserved element (405):
LOC104798393, LOC104798497, LOC104798717, LOC104798984, LOC104798990, LOC104799003, LOC104799042, LOC104799044, LOC104799128, LOC104799183, LOC104799192, LOC104799199, LOC104799327, LOC104799355, LOC104799420, LOC104799423, LOC104799465, LOC104799467, LOC104799702, LOC104799805, LOC104799920, LOC104799939, LOC104800024, LOC104800041, LOC104800083,
LOC104800203, LOC104800217, LOC104800240, LOC104800244, LOC104800628, LOC104800744, LOC104800745, LOC104800755, LOC104800813, LOC104800876, LOC104800915, LOC104800943, LOC104801001, LOC104801013, LOC104801044, LOC104801113, LOC104801149, LOC104801163, LOC104801300, LOC104801347, LOC104801384, LOC104801489, LOC104801572, LOC104801615, LOC104801740,
LOC104801805, LOC104801969, LOC104802042, LOC104802062, LOC104802098, LOC104802161, LOC104802182, LOC104802254, LOC104802305, LOC104802489, LOC104802497, LOC104802565, LOC104802830, LOC104802836, LOC104802849, LOC104802856, LOC104802911, LOC104803023, LOC104803195, LOC104803209, LOC104803319, LOC104803554, LOC104803589, LOC104803607, LOC104803738,
LOC104803862, LOC104804030, LOC104804218, LOC104804221, LOC104804229, LOC104804234, LOC104804311, LOC104804335, LOC104804407, LOC104804549, LOC104804561, LOC104804654, LOC104804895, LOC104804992, LOC104805090, LOC104805193, LOC104805341, LOC104805353, LOC104805462, LOC104805471, LOC104805483, LOC104805550, LOC104805557, LOC104805648, LOC104805656,
LOC104805994, LOC104806194, LOC104806271, LOC104806272, LOC104806420, LOC104806475, LOC104806479, LOC104806547, LOC104806549, LOC104806577, LOC104806768, LOC104806890, LOC104806901, LOC104806909, LOC104807092, LOC104807157, LOC104807274, LOC104807279, LOC104807280, LOC104807324, LOC104807467, LOC104807547, LOC104807553, LOC104807563, LOC104807564,
LOC104807566, LOC104807592, LOC104807597, LOC104807610, LOC104807635, LOC104807670, LOC104807677, LOC104807701, LOC104807808, LOC104807840, LOC104807862, LOC104807921, LOC104807950, LOC104808053, LOC104808178, LOC104808525, LOC104808535, LOC104808612, LOC104808742, LOC104808802, LOC104809006, LOC104809241, LOC104809280, LOC104809286, LOC104809319,
LOC104809364, LOC104809563, LOC104809663, LOC104809692, LOC104809834, LOC104809835, LOC104809959, LOC104809962, LOC104809985, LOC104810089, LOC104810131, LOC104810316, LOC104810372, LOC104810392, LOC104810406, LOC104810441, LOC104810442, LOC104810443, LOC104810595, LOC104810692, LOC104810707, LOC104810751, LOC104810753, LOC104810820, LOC104810901,
LOC104810916, LOC104811048, LOC104811193, LOC104811220, LOC104811475, LOC104811481, LOC104811521, LOC104811544, LOC104811545, LOC104811579, LOC104811836, LOC104811907, LOC104811941, LOC104811978, LOC104811979, LOC104812130, LOC104812176, LOC104812311, LOC104812379, LOC104812602, LOC104812683, LOC104812693, LOC104812710, LOC104812762, LOC104812855,
LOC104813233, LOC104813268, LOC104813272, LOC104813294, LOC104813357, LOC104813462, LOC104813463, LOC104813465, LOC104813511, LOC104813565, LOC104813568, LOC104813578, LOC104813748, LOC104813750, LOC104813771, LOC104813944, LOC104813958, LOC104813960, LOC104813966, LOC104814118, LOC104814318, LOC104814475, LOC104814531, LOC104814542, LOC104814609,
LOC104814612, LOC104814614, LOC104814654, LOC104814779, LOC104814838, LOC104814858, LOC104814862, LOC104814929, LOC104814950, LOC104814963, LOC104814966, LOC104814972, LOC104815147, LOC104815238, LOC104815328, LOC104815408, LOC104815654, LOC104815711, LOC104815900, LOC104815958, LOC104815978, LOC104815979, LOC104816038, LOC104816082, LOC104816182,
LOC104816292, LOC104816293, LOC104816337, LOC104816449, LOC104816471, LOC104816473, LOC104816515, LOC104816518, LOC104816581, LOC104816603, LOC104816605, LOC104816623, LOC104816840, LOC104816943, LOC104817285, LOC104817326, LOC104817334, LOC104817338, LOC104817403, LOC104817465, LOC104817466, LOC104817513, LOC104817610, LOC104817740, LOC104817765,
LOC104817870, LOC104817966, LOC104818040, LOC104818041, LOC104818043, LOC104818046, LOC104818055, LOC104818060, LOC104818258, LOC104818361, LOC104818464, LOC104818672, LOC104818726, LOC104818734, LOC104818896, LOC104818947, LOC104819019, LOC104819031, LOC104819093, LOC104819098, LOC104819203, LOC104819280, LOC104819315, LOC104819356, LOC104819448,
LOC104819497, LOC104819554, LOC104819747, LOC104819748, LOC104819749, LOC104819766, LOC104819801, LOC104820048, LOC104820062, LOC104820232, LOC104820273, LOC104820274, LOC104820303, LOC104820317, LOC104820354, LOC104820391, LOC104820399, LOC104820400, LOC104820425, LOC104820428, LOC104820680, LOC104820684, LOC104820698, LOC104820815, LOC104820926,
LOC104821003, LOC104821059, LOC104821219, LOC104821299, LOC104821418, LOC104821558, LOC104821561, LOC104822051, LOC104822111, LOC104822146, LOC104822233, LOC104822523, LOC104822594, LOC104822628, LOC104822695, LOC104822891, LOC104822972, LOC104823048, LOC104823242, LOC104823415, LOC104823425, LOC104823503, LOC104823842, LOC104823892, LOC104824134,
LOC104824178, LOC104824187, LOC104824273, LOC104824365, LOC104824400, LOC104824425, LOC104824443, LOC104824451, LOC104824463, LOC104824522, LOC104824536, LOC104824586, LOC104824868, LOC104824884, LOC104824961, LOC104825007, LOC104825019, LOC104825131, LOC104825141, LOC104825337, LOC104825626, LOC104825910, LOC104825930, LOC104825944, LOC104826013,
LOC104826065, LOC104826128, LOC104826141, LOC104826143, LOC104826288, LOC104826292, LOC104826302, LOC104826316, LOC104826342, LOC104826343, LOC104826480, LOC104826581, LOC104826622, LOC104826683, LOC104826725, LOC104826765, LOC104826830, LOC104826896, LOC104826923, LOC104826990, LOC104827114, LOC104827149, LOC104827354, LOC104827402, LOC104827623,
LOC104827642, TRNAD-GUC, TRNAF-GAA, TRNAS-AGA, TRNAY-GUA

Product: bZIP transcription factor 44
